A KEGG organism pathway
Organism: Candidatus Blochmanniella vafra (Prokaryotes > Bacteria > Enterobacteria > Blochmanniella)
Projected from a reference pathway through KEGG orthologs, so not all of it need apply to this organism.

[Reaction sequence 1]
Step 1: UMP <=> UDP. ATP + UMP <=> ADP + UDP (R00158, EC 2.7.4.22). Catalysed by uridylate kinase: pyrH (BVAF_276).
Step 2: UDP <=> UTP. ATP + UDP <=> ADP + UTP (R00156, EC 2.7.4.6). Catalysed by nucleoside-diphosphate kinase: ndk (BVAF_535).
Step 3: UTP => CTP. ATP + UTP + Ammonia <=> ADP + Orthophosphate + CTP (R00571, EC 6.3.4.2). Catalysed by CTP synthase: pyrG (BVAF_157). Alternatively: ATP + UTP + L-Glutamine + H2O <=> ADP + Orthophosphate + CTP + L-Glutamate (R00573, EC 6.3.4.2). Catalysed by CTP synthase: pyrG.
Step 4: CTP <=> CDP. ATP + CDP <=> ADP + CTP (R00570, EC 2.7.4.6). Catalysed by nucleoside-diphosphate kinase: ndk.

[Reaction sequence 2]
Step 1: ADP => dADP. dADP + Thioredoxin disulfide + H2O <=> Thioredoxin + ADP (R02017, EC 1.17.4.1). Catalysed by ribonucleoside-diphosphate reductase alpha chain: nrdA (BVAF_479); ribonucleoside-diphosphate reductase beta chain: nrdB (BVAF_480).
Step 2: dADP => dATP. ATP + dADP <=> ADP + dATP (R01137, EC 2.7.4.6). Catalysed by nucleoside-diphosphate kinase: ndk.
Step 3: New starting compound: GDP => dGDP. dGDP + Thioredoxin disulfide + H2O <=> GDP + Thioredoxin (R02019, EC 1.17.4.1). Catalysed by ribonucleoside-diphosphate reductase alpha chain: nrdA; ribonucleoside-diphosphate reductase beta chain: nrdB.
Step 4: dGDP => dGTP. ATP + dGDP <=> ADP + dGTP (R01857, EC 2.7.4.6). Catalysed by nucleoside-diphosphate kinase: ndk.
Step 5: New starting compound: CDP => dCDP. dCDP + Thioredoxin disulfide + H2O <=> Thioredoxin + CDP (R02024, EC 1.17.4.1). Catalysed by ribonucleoside-diphosphate reductase alpha chain: nrdA; ribonucleoside-diphosphate reductase beta chain: nrdB.
Step 6: dCDP <=> dCTP. ATP + dCDP <=> ADP + dCTP (R02326, EC 2.7.4.6). Catalysed by nucleoside-diphosphate kinase: ndk.
Step 7: New starting compound: UDP => dUDP. dUDP + Thioredoxin disulfide + H2O <=> Thioredoxin + UDP (R02018, EC 1.17.4.1). Catalysed by ribonucleoside-diphosphate reductase alpha chain: nrdA; ribonucleoside-diphosphate reductase beta chain: nrdB.
Step 8: dUDP <=> dUTP. ATP + dUDP <=> ADP + dUTP (R02331, EC 2.7.4.6). Catalysed by nucleoside-diphosphate kinase: ndk.

[Reaction sequence 3 (genes listed for only part of it)]
Step 1: UDP => dUDP. Reaction R02018 (nrdA, nrdB), as in step 7 of reaction sequence 2.
Step 2: dUDP <=> dUTP. Reaction R02331 (ndk), as in step 8 of reaction sequence 2.
Step 3: dUTP => dUMP. dUTP + H2O <=> dUMP + Diphosphate (R02100, EC 3.6.1.23). Catalysed by dUTP diphosphatase: dut (BVAF_615).
Step 4: dUMP => dTMP. Reaction R02101 or R06613. No gene is listed for this step.
Step 5: dTMP => dTDP. ATP + dTMP <=> ADP + dTDP (R02094, EC 2.7.4.9). Catalysed by dTMP kinase: tmk (BVAF_404).
Step 6: dTDP <=> dTTP. ATP + dTDP <=> ADP + dTTP (R02093, EC 2.7.4.6). Catalysed by nucleoside-diphosphate kinase: ndk.

[Further reactions]
  L-Glutamine => Carbamoyl phosphate. 2 ATP + L-Glutamine + HCO3- + H2O <=> 2 ADP + Orthophosphate + L-Glutamate + Carbamoyl phosphate (R00575, EC 6.3.5.5). Catalysed by carbamoyl-phosphate synthase large subunit: carB (BVAF_124); carbamoyl-phosphate synthase small subunit: carA (BVAF_123).
  Uracil => UMP. UMP + Diphosphate <=> Uracil + 5-Phospho-alpha-D-ribose 1-diphosphate (R00966, EC 2.4.2.9). Catalysed by uracil phosphoribosyltransferase: upp (BVAF_520).
  dUMP => dUDP. ATP + dUMP <=> ADP + dUDP (R02098, EC 2.7.4.9). Catalysed by dTMP kinase: tmk.
  Deoxyuridine => dUMP. ATP + Deoxyuridine <=> ADP + dUMP (R02099, EC 2.7.1.21). Catalysed by thymidine kinase: tdk (BVAF_435).
  Thymidine => dTMP. ATP + Thymidine <=> ADP + dTMP (R01567, EC 2.7.1.21). Catalysed by thymidine kinase: tdk.
  CMP <=> CDP. ATP + CMP <=> ADP + CDP (R00512, EC 2.7.4.25). Catalysed by CMP/dCMP kinase: cmk (BVAF_384).
  dCMP <=> dCDP. ATP + dCMP <=> ADP + dCDP (R01665, EC 2.7.4.25). Catalysed by CMP/dCMP kinase: cmk.
  2'-Deoxy-5-hydroxymethylcytidine-5'-diphosphate => 2'-Deoxy-5-hydroxymethylcytidine-5'-triphosphate. 2'-Deoxy-5-hydroxymethylcytidine-5'-diphosphate + ATP <=> 2'-Deoxy-5-hydroxymethylcytidine-5'-triphosphate + ADP (R00139, EC 2.7.4.6). Catalysed by nucleoside-diphosphate kinase: ndk.

[Compounds on the reference map, across all species]
UDP; DNA; RNA; CMP; CTP; L-Glutamine; UTP; Urea; beta-Alanine; UMP; Uracil; CDP; 5-Phospho-alpha-D-ribose 1-diphosphate; Carbamoyl phosphate; Thymine; Thymidine; 3-Oxopropanoate; dCMP; Orotate; Uridine; (S)-Dihydroorotate; dTDP; dTMP; dUMP; Cytosine; Malonate; 5,6-Dihydrouracil; N-Carbamoyl-L-aspartate; dCTP; dTTP; dUTP; Cytidine; Deoxyuridine; 2-Deoxy-D-ribose 1-phosphate; dCDP; Barbiturate; Deoxycytidine; 3',5'-Cyclic CMP; 3-Hydroxypropanoate; Orotidine 5'-phosphate; Pseudouridine 5'-phosphate; (R)-3-Amino-2-methylpropanoate; dUDP; 3'-UMP; Carbamate; Pseudouridine; Methylmalonate; 2',3'-Cyclic CMP; 2',3'-Cyclic UMP; 5-Methylcytosine; 3-Ureidopropionate; 5-Hydroxymethyldeoxycytidylate; 5-Methylbarbiturate; 3'-CMP; P1,P4-Bis(5'-uridyl) tetraphosphate; 2'-Deoxy-5-hydroxymethylcytidine-5'-diphosphate; 2'-Deoxy-5-hydroxymethylcytidine-5'-triphosphate; 3-Oxo-3-ureidopropanoate; (Z)-3-Ureidoacrylate peracid; (Z)-3-Peroxyaminoacrylate; Aminoacrylate; Ureidoacrylate; 3-Oxo-3-ureidoisobutyrate; (R)-5,6-Dihydrothymine; (R)-3-Ureidoisobutyrate; 3',5'-Cyclic UMP

Name of this pathway: Pyrimidine metabolism - Candidatus Blochmanniella vafra
KEGG pathway bva00240
Class: Metabolism > Nucleotide metabolism

[Modules complete in this genome]
  Pyrimidine ribonucleotide biosynthesis, UMP => UDP/UTP,CDP/CTP (M00052)
  Deoxyribonucleotide biosynthesis, ADP/GDP/CDP/UDP => dATP/dGTP/dCTP/dUTP (M00053)

[Related pathways]
  Pentose phosphate pathway; Arginine biosynthesis; Alanine, aspartate and glutamate metabolism; Valine, leucine and isoleucine degradation
